A KEGG organism pathway
Organism: Pseudomonas cremoricolorata (Prokaryotes > Bacteria > other Gammaproteobacteria > Pseudomonas)
The steps and any description are KEGG's general ones. This genome's genes are matched to them by orthology.

Reactions
L-Asparagine => L-Aspartate. L-Asparagine + H2O <=> L-Aspartate + Ammonia (R00485, EC 3.5.1.1). Catalysed by L-asparaginase: LK03_07935.
3-Cyano-L-alanine => gamma-Glutamyl-beta-cyanoalanine. 3-Cyano-L-alanine + L-Glutamate <=> gamma-Glutamyl-beta-cyanoalanine + H2O (R03970, EC 2.3.2.2). Catalysed by gamma-glutamyltranspeptidase / glutathione hydrolase: LK03_08895.
3-Aminopropiononitrile => gamma-Glutamyl-beta-aminopropiononitrile. 3-Aminopropiononitrile + L-Glutamate <=> gamma-Glutamyl-beta-aminopropiononitrile + H2O (R03971, EC 2.3.2.2). Catalysed by gamma-glutamyltranspeptidase / glutathione hydrolase: LK03_08895.
Dhurrin => (S)-4-Hydroxymandelonitrile. Dhurrin + H2O <=> (S)-4-Hydroxymandelonitrile + beta-D-Glucose (R10035, EC 3.2.1.21). Catalysed by beta-glucosidase: LK03_10600.
Glycine <=> L-Serine. 5,10-Methylenetetrahydrofolate + Glycine + H2O <=> Tetrahydrofolate + L-Serine (R00945, EC 2.1.2.1). Catalysed by glycine hydroxymethyltransferase: glyA (LK03_08995), glyA (LK03_04100).
Glycine => Hydrogen cyanide. Glycine + 2 Acceptor <=> Hydrogen cyanide + CO2 + 2 Reduced acceptor (R05704, EC 1.4.99.5). Catalysed by hydrogen cyanide synthase HcnA: LK03_05930; hydrogen cyanide synthase HcnB: LK03_05925.
Prunasin => Mandelonitrile. Prunasin + H2O <=> Mandelonitrile + D-Glucose (R02558, EC 3.2.1.21). Catalysed by beta-glucosidase: LK03_10600.
Amygdalin => Prunasin. Prunasin + D-Glucose <=> Amygdalin + H2O (R02985, EC 3.2.1.21). Catalysed by beta-glucosidase: LK03_10600.
Lotaustralin => (2R)-2-Hydroxy-2-methylbutanenitrile. Lotaustralin + H2O <=> (2R)-2-Hydroxy-2-methylbutanenitrile + beta-D-Glucose (R10039, EC 3.2.1.21). Catalysed by beta-glucosidase: LK03_10600.
Linamarin => Acetone cyanohydrin. Linamarin + H2O <=> Acetone cyanohydrin + beta-D-Glucose (R10040, EC 3.2.1.21). Catalysed by beta-glucosidase: LK03_10600.

Compounds on the reference map, across all species
Ammonia; Glycine; L-Aspartate; L-Serine; L-Phenylalanine; L-Tyrosine; L-Cysteine; L-Asparagine; L-Valine; Glutamate; L-Isoleucine; Formamide; Mandelonitrile; Prunasin; Hydrogen cyanide; Alanine; Linamarin; 3-Cyano-L-alanine; Acetone cyanohydrin; N-Hydroxy-L-tyrosine; (E)-2-Methylpropanal oxime; (S)-4-Hydroxymandelonitrile; (E)-4-Hydroxyphenylacetaldoxime; Dhurrin; 3-Aminopropiononitrile; gamma-Glutamyl-beta-cyanoalanine; alpha-Aminopropiononitrile; gamma-Amino-gamma-cyanobutanoate; gamma-Glutamyl-beta-aminopropiononitrile; Amygdalin; Lotaustralin; N,N-Dihydroxy-L-tyrosine; Phenylacetonitrile; (Z)-Phenylacetaldehyde oxime; (2R)-2-Hydroxy-2-methylbutanenitrile; (E)-2-Methylbutanal oxime; N-Hydroxy-L-phenylalanine; (E)-Phenylacetaldoxime; N,N-Dihydroxy-L-phenylalanine; N-Hydroxy-L-isoleucine; N,N-Dihydroxy-L-isoleucine; (Z)-2-Methylbutanal oxime; N-Hydroxy-L-valine; N,N-Dihydroxy-L-valine; (Z)-2-Methylpropanal oxime

This pathway is Cyanoamino acid metabolism - Pseudomonas cremoricolorata.
KEGG pathway psw00460
Class: Metabolism > Metabolism of other amino acids

Related pathways
Alanine, aspartate and glutamate metabolism; Glycine, serine and threonine metabolism; Cysteine and methionine metabolism; Valine, leucine and isoleucine biosynthesis; Tyrosine metabolism; Phenylalanine metabolism; beta-Alanine metabolism; Selenocompound metabolism; D-Amino acid metabolism; Glutathione metabolism; Nitrogen metabolism
